RNA processing > pre-mRNA splicing > U2-type-intron-specific major spliceosome > U2 small nuclear ribonucleoprotein particle (snRNP)
Eucalyptus grandis, MapMan bin assignment (PLAZA 5.0)

Identifier: 16.2.1.2
Parent bin: RNA processing > pre-mRNA splicing > U2-type-intron-specific major spliceosome
Child terms with annotated genes: RNA processing > pre-mRNA splicing > U2-type-intron-specific major spliceosome > U2 small nuclear ribonucleoprotein particle (snRNP) > protein factor (U2A) (1); RNA processing > pre-mRNA splicing > U2-type-intron-specific major spliceosome > U2 small nuclear ribonucleoprotein particle (snRNP) > snRNP-associated protein (SR140) (1); RNA processing > pre-mRNA splicing > U2-type-intron-specific major spliceosome > U2 small nuclear ribonucleoprotein particle (snRNP) > U2AF pre-RNA splicing auxiliary factor heterodimer (4); RNA processing > pre-mRNA splicing > U2-type-intron-specific major spliceosome > U2 small nuclear ribonucleoprotein particle (snRNP) > protein factor (U2B) (1); RNA processing > pre-mRNA splicing > U2-type-intron-specific major spliceosome > U2 small nuclear ribonucleoprotein particle (snRNP) > splicing factor 3A complex (3); RNA processing > pre-mRNA splicing > U2-type-intron-specific major spliceosome > U2 small nuclear ribonucleoprotein particle (snRNP) > splicing factor 3B complex (7); RNA processing > pre-mRNA splicing > U2-type-intron-specific major spliceosome > U2 small nuclear ribonucleoprotein particle (snRNP) > pre-mRNA splicing factor (PHF5) (2); RNA processing > pre-mRNA splicing > U2-type-intron-specific major spliceosome > U2 small nuclear ribonucleoprotein particle (snRNP) > pre-mRNA splicing factor (SPF30) (1); RNA processing > pre-mRNA splicing > U2-type-intron-specific major spliceosome > U2 small nuclear ribonucleoprotein particle (snRNP) > pre-mRNA splicing factor (SPF31) (1); RNA processing > pre-mRNA splicing > U2-type-intron-specific major spliceosome > U2 small nuclear ribonucleoprotein particle (snRNP) > pre-mRNA splicing factor (SFPS/DRT111) (1); RNA processing > pre-mRNA splicing > U2-type-intron-specific major spliceosome > U2 small nuclear ribonucleoprotein particle (snRNP) > pre-mRNA splicing factor (SF1) (1)

RNA processing > pre-mRNA splicing > U2-type-intron-specific major spliceosome > U2 small nuclear ribonucleoprotein particle (snRNP) > protein factor (U2A) (1):
- LOC104422232 (U2 small nuclear ribonucleoprotein A')

RNA processing > pre-mRNA splicing > U2-type-intron-specific major spliceosome > U2 small nuclear ribonucleoprotein particle (snRNP) > snRNP-associated protein (SR140) (1):
- LOC104438412 (protein RRC1)

RNA processing > pre-mRNA splicing > U2-type-intron-specific major spliceosome > U2 small nuclear ribonucleoprotein particle (snRNP) > U2AF pre-RNA splicing auxiliary factor heterodimer (4):
LOC104450357, LOC104434017, LOC104425673, LOC104419763

RNA processing > pre-mRNA splicing > U2-type-intron-specific major spliceosome > U2 small nuclear ribonucleoprotein particle (snRNP) > protein factor (U2B) (1):
- LOC104434126 (U2 small nuclear ribonucleoprotein B'')

RNA processing > pre-mRNA splicing > U2-type-intron-specific major spliceosome > U2 small nuclear ribonucleoprotein particle (snRNP) > splicing factor 3A complex (3):
- LOC104421588 (probable splicing factor 3A subunit 1)
- LOC104425946 (splicing factor 3A subunit 2)
- LOC104437831 (splicing factor SF3a60 homolog)

RNA processing > pre-mRNA splicing > U2-type-intron-specific major spliceosome > U2 small nuclear ribonucleoprotein particle (snRNP) > splicing factor 3B complex (7):
- LOC104433888 (splicing factor 3B subunit 6-like protein)
- LOC104414322 (splicing factor 3B subunit 4)
- LOC104419891 (splicing factor 3B subunit 1)
- LOC104445833 (uncharacterized protein At4g14342)
- Eucgr.L00218
- LOC104421851 (spliceosome-associated protein 130 A)
- Eucgr.D00651

RNA processing > pre-mRNA splicing > U2-type-intron-specific major spliceosome > U2 small nuclear ribonucleoprotein particle (snRNP) > pre-mRNA splicing factor (PHF5) (2):
- LOC104432637 (PHD finger-like domain-containing protein 5A)
- LOC104422372 (PHD finger-like domain-containing protein 5A)

RNA processing > pre-mRNA splicing > U2-type-intron-specific major spliceosome > U2 small nuclear ribonucleoprotein particle (snRNP) > pre-mRNA splicing factor (SPF30) (1):
- LOC104420030 (survival of motor neuron-related-splicing factor 30)

RNA processing > pre-mRNA splicing > U2-type-intron-specific major spliceosome > U2 small nuclear ribonucleoprotein particle (snRNP) > pre-mRNA splicing factor (SPF31) (1):
LOC104421358

RNA processing > pre-mRNA splicing > U2-type-intron-specific major spliceosome > U2 small nuclear ribonucleoprotein particle (snRNP) > pre-mRNA splicing factor (SFPS/DRT111) (1):
LOC104440711

RNA processing > pre-mRNA splicing > U2-type-intron-specific major spliceosome > U2 small nuclear ribonucleoprotein particle (snRNP) > pre-mRNA splicing factor (SF1) (1):
- LOC104426964 (splicing factor-like protein 1)
